Organism: Methanobacterium formicicum. Proteins placed by automatic annotation (unreviewed entries).

Member: lactaldehyde dehydrogenase (EC 1.2.1.22). Genes: MB9_1869 (A0A090I2A3)
  (S)-lactaldehyde + NAD(+) + H2O = (S)-lactate + NADH + 2 H(+) [RHEA:14277]
Member: 2-amino-5-formylamino-6-ribosylaminopyrimidin-4(3H)-one 5'-monophosphate deformylase (EC 3.5.1.102). Genes: arfB (MB9_0406, A0A089ZVN7)
  2-amino-5-formylamino-6-(5-phospho-D-ribosylamino)pyrimidin-4(3H)-one + H2O = 2,5-diamino-6-(1-D-ribosylamino)pyrimidin-4(3H)-one 5'-phosphate + formate + H(+) [RHEA:27282]
Member: coenzyme F420-1:gamma-L-glutamate ligase (EC 6.3.2.34); coenzyme F420-0:L-glutamate ligase (EC 6.3.2.31). Genes: cofE (MB9_0233, A0A0S4FLK3)
  oxidized coenzyme F420-1 + GTP + L-glutamate = oxidized coenzyme F420-2 + GDP + phosphate + H(+) [RHEA:30523]
  oxidized coenzyme F420-0 + GTP + L-glutamate = oxidized coenzyme F420-1 + GDP + phosphate + H(+) [RHEA:30555]
Member: 2-phospho-L-lactate guanylyltransferase (EC 2.7.7.68). Genes: cofC (MB9_1276, A0A0S4FPG9)
  (2S)-2-phospholactate + GTP + H(+) = (2S)-lactyl-2-diphospho-5'-guanosine + diphosphate [RHEA:63424]
Member: 2-phospho-L-lactate transferase (EC 2.7.8.28). Genes: cofD (MB9_0231, A0A0S4FLI7)
  (2S)-lactyl-2-diphospho-5'-guanosine + 7,8-didemethyl-8-hydroxy-5-deazariboflavin = oxidized coenzyme F420-0 + GMP + H(+) [RHEA:63444]
Other members. Genes: MB9_2421 (A0A0S4FSL4)

Pathway: coenzyme F420 biosynthesis (cofactor biosynthesis) in Methanobacterium formicicum.
